Urea degradation in Nelumbo nucifera

Class: Nitrogen metabolism. Proteins placed by automatic annotation (unreviewed entries).

Sub-pathway: CO(2) and NH(3) from urea (urease route)
Step 1 of 1: urease (EC 3.5.1.5). Genes: LOC104591664 (A0A1U7Z8V4), HUJ06_009475 (A0A822Y978)
  urea + 2 H2O + H(+) = hydrogencarbonate + 2 NH4(+) [RHEA:20557]
